Organism: Lasallia pustulata. Proteins placed by automatic annotation (unreviewed entries).

Sub-pathway: L-histidine from 5-phospho-alpha-D-ribose 1-diphosphate
Step 1 of 9: ATP phosphoribosyltransferase (EC 2.4.2.17). Genes: A0A1W5CUH0
  1-(5-phospho-beta-D-ribosyl)-ATP + diphosphate = 5-phospho-alpha-D-ribose 1-diphosphate + ATP [RHEA:18473]
Step 3 of 9: phosphoribosyl-AMP cyclohydrolase (EC 3.5.4.19); phosphoribosyl-ATP diphosphatase (EC 3.6.1.31); histidinol dehydrogenase (EC 1.1.1.23). Genes: A0A1W5D491
  1-(5-phospho-beta-D-ribosyl)-5'-AMP + H2O = 1-(5-phospho-beta-D-ribosyl)-5-[(5-phospho-beta-D-ribosylamino)methylideneamino]imidazole-4-carboxamide [RHEA:20049]
  1-(5-phospho-beta-D-ribosyl)-ATP + H2O = 1-(5-phospho-beta-D-ribosyl)-5'-AMP + diphosphate + H(+) [RHEA:22828]
  L-histidinol + 2 NAD(+) + H2O = L-histidine + 2 NADH + 3 H(+) [RHEA:20641]
Step 4 of 9: 1-(5-phosphoribosyl)-5-[(5-phosphoribosylamino)methylideneamino]imidazole-4-carboxamide isomerase (EC 5.3.1.16). Genes: A0A1W5D391
  1-(5-phospho-beta-D-ribosyl)-5-[(5-phospho-beta-D-ribosylamino)methylideneamino]imidazole-4-carboxamide = 5-[(5-phospho-1-deoxy-D-ribulos-1-ylimino)methylamino]-1-(5-phospho-beta-D-ribosyl)imidazole-4-carboxamide [RHEA:15469]
Step 5 of 9: imidazole glycerol-phosphate synthase (EC 4.3.2.10); glutaminase (EC 3.5.1.2). Genes: A0A1W5CWP8
  5-[(5-phospho-1-deoxy-D-ribulos-1-ylimino)methylamino]-1-(5-phospho-beta-D-ribosyl)imidazole-4-carboxamide + L-glutamine = D-erythro-1-(imidazol-4-yl)glycerol 3-phosphate + 5-amino-1-(5-phospho-beta-D-ribosyl)imidazole-4-carboxamide + L-glutamate + H(+) [RHEA:24793]
  L-glutamine + H2O = L-glutamate + NH4(+) [RHEA:15889]
Step 6 of 9: imidazoleglycerol-phosphate dehydratase (EC 4.2.1.19). Genes: A0A1W5CYA2, A0A1W5D3V9
  D-erythro-1-(imidazol-4-yl)glycerol 3-phosphate = 3-(imidazol-4-yl)-2-oxopropyl phosphate + H2O [RHEA:11040]
Step 8 of 9: histidinol-phosphatase (EC 3.1.3.15). Genes: A0A1W5DC50
  L-histidinol phosphate + H2O = L-histidinol + phosphate [RHEA:14465]

Pathway: L-histidine biosynthesis (amino-acid biosynthesis) in Lasallia pustulata.
